Regulon: Cucsa.213830 targets (part 2 of 4)
Species: Cucumis sativus
Database: PlantRegMap
Method: promoter scan with the factor's binding motif, no further support

Genes with the motif in their promoter, continued:
Cucsa.104020, Cucsa.104070, Cucsa.104100, Cucsa.104110, Cucsa.104120, Cucsa.104150, Cucsa.104170, Cucsa.104180, Cucsa.104230, Cucsa.104250, Cucsa.104320, Cucsa.104410, Cucsa.104420, Cucsa.104440, Cucsa.104450, Cucsa.104460, Cucsa.104470, Cucsa.104490, Cucsa.104500, Cucsa.104510, Cucsa.104520, Cucsa.104540, Cucsa.104590, Cucsa.104600, Cucsa.104630,
Cucsa.104660, Cucsa.104680, Cucsa.104690, Cucsa.104700, Cucsa.104780, Cucsa.104790, Cucsa.104840, Cucsa.104860, Cucsa.104870, Cucsa.104880, Cucsa.104920, Cucsa.104990, Cucsa.105230, Cucsa.105250, Cucsa.105270, Cucsa.105310, Cucsa.105320, Cucsa.105330, Cucsa.105340, Cucsa.105390, Cucsa.105430, Cucsa.105450, Cucsa.105480, Cucsa.105570, Cucsa.105580,
Cucsa.105600, Cucsa.105620, Cucsa.105680, Cucsa.105810, Cucsa.105820, Cucsa.105830, Cucsa.105870, Cucsa.105890, Cucsa.105900, Cucsa.105920, Cucsa.105930, Cucsa.105960, Cucsa.105980, Cucsa.106000, Cucsa.106100, Cucsa.106110, Cucsa.106390, Cucsa.106400, Cucsa.106450, Cucsa.106460, Cucsa.106470, Cucsa.106480, Cucsa.106550, Cucsa.106560, Cucsa.106620,
Cucsa.106630, Cucsa.106640, Cucsa.106650, Cucsa.106660, Cucsa.106670, Cucsa.106680, Cucsa.106700, Cucsa.106710, Cucsa.106720, Cucsa.106750, Cucsa.106760, Cucsa.106780, Cucsa.106800, Cucsa.106810, Cucsa.106860, Cucsa.106940, Cucsa.106970, Cucsa.106990, Cucsa.107010, Cucsa.107100, Cucsa.107160, Cucsa.107170, Cucsa.107190, Cucsa.107200, Cucsa.107210,
Cucsa.107240, Cucsa.107260, Cucsa.107270, Cucsa.107280, Cucsa.107290, Cucsa.107350, Cucsa.107380, Cucsa.107390, Cucsa.107400, Cucsa.107610, Cucsa.107650, Cucsa.107730, Cucsa.107790, Cucsa.107830, Cucsa.107880, Cucsa.107900, Cucsa.107920, Cucsa.107940, Cucsa.107950, Cucsa.107960, Cucsa.107970, Cucsa.107980, Cucsa.108000, Cucsa.108010, Cucsa.108030,
Cucsa.108060, Cucsa.108080, Cucsa.108100, Cucsa.108110, Cucsa.108120, Cucsa.108180, Cucsa.108300, Cucsa.108380, Cucsa.108410, Cucsa.108420, Cucsa.108440, Cucsa.108450, Cucsa.108490, Cucsa.108590, Cucsa.108640, Cucsa.108670, Cucsa.108700, Cucsa.108720, Cucsa.108750, Cucsa.108760, Cucsa.108810, Cucsa.108820, Cucsa.108860, Cucsa.109080, Cucsa.109090,
Cucsa.109110, Cucsa.109120, Cucsa.109170, Cucsa.109200, Cucsa.109250, Cucsa.109270, Cucsa.109380, Cucsa.109400, Cucsa.109420, Cucsa.109440, Cucsa.109460, Cucsa.109470, Cucsa.109520, Cucsa.109620, Cucsa.109630, Cucsa.109660, Cucsa.109680, Cucsa.109710, Cucsa.109730, Cucsa.109760, Cucsa.109820, Cucsa.109840, Cucsa.109850, Cucsa.109860, Cucsa.109880,
Cucsa.109930, Cucsa.109960, Cucsa.109970, Cucsa.109980, Cucsa.110050, Cucsa.110060, Cucsa.110070, Cucsa.110080, Cucsa.110090, Cucsa.111140, Cucsa.111170, Cucsa.111190, Cucsa.111330, Cucsa.111340, Cucsa.111370, Cucsa.111440, Cucsa.111500, Cucsa.111520, Cucsa.111550, Cucsa.111560, Cucsa.111630, Cucsa.111680, Cucsa.111710, Cucsa.111780, Cucsa.111790,
Cucsa.111800, Cucsa.111860, Cucsa.111880, Cucsa.111910, Cucsa.111930, Cucsa.112000, Cucsa.112010, Cucsa.112030, Cucsa.112040, Cucsa.112060, Cucsa.112090, Cucsa.112120, Cucsa.112160, Cucsa.112170, Cucsa.112210, Cucsa.112220, Cucsa.112320, Cucsa.112340, Cucsa.112350, Cucsa.112370, Cucsa.112390, Cucsa.112440, Cucsa.112460, Cucsa.112500, Cucsa.112510,
Cucsa.112520, Cucsa.112550, Cucsa.112560, Cucsa.112610, Cucsa.112620, Cucsa.112630, Cucsa.112670, Cucsa.112680, Cucsa.112750, Cucsa.112760, Cucsa.112770, Cucsa.112790, Cucsa.112800, Cucsa.112810, Cucsa.112840, Cucsa.112870, Cucsa.112890, Cucsa.112920, Cucsa.112930, Cucsa.112960, Cucsa.112990, Cucsa.113000, Cucsa.113040, Cucsa.113060, Cucsa.113100,
Cucsa.113130, Cucsa.113140, Cucsa.113150, Cucsa.113160, Cucsa.113180, Cucsa.113240, Cucsa.113270, Cucsa.113320, Cucsa.113340, Cucsa.113350, Cucsa.113380, Cucsa.113400, Cucsa.113410, Cucsa.113420, Cucsa.113430, Cucsa.113440, Cucsa.113460, Cucsa.113480, Cucsa.113510, Cucsa.113550, Cucsa.113590, Cucsa.113630, Cucsa.113690, Cucsa.113710, Cucsa.113730,
Cucsa.113950, Cucsa.114160, Cucsa.114180, Cucsa.114240, Cucsa.114260, Cucsa.114280, Cucsa.114330, Cucsa.114340, Cucsa.114360, Cucsa.114400, Cucsa.114410, Cucsa.114420, Cucsa.114660, Cucsa.114690, Cucsa.114700, Cucsa.114740, Cucsa.114780, Cucsa.114790, Cucsa.114810, Cucsa.114850, Cucsa.114890, Cucsa.114950, Cucsa.115190, Cucsa.115410, Cucsa.115420,
Cucsa.115430, Cucsa.115540, Cucsa.115590, Cucsa.115620, Cucsa.115650, Cucsa.115660, Cucsa.115670, Cucsa.115680, Cucsa.115890, Cucsa.115900, Cucsa.116100, Cucsa.116140, Cucsa.116150, Cucsa.116170, Cucsa.116190, Cucsa.116220, Cucsa.116290, Cucsa.116320, Cucsa.116340, Cucsa.116360, Cucsa.116390, Cucsa.116410, Cucsa.116430, Cucsa.116460, Cucsa.116470,
Cucsa.116510, Cucsa.116540, Cucsa.116580, Cucsa.116610, Cucsa.116680, Cucsa.116700, Cucsa.116720, Cucsa.116740, Cucsa.116750, Cucsa.116760, Cucsa.116800, Cucsa.116850, Cucsa.116870, Cucsa.116890, Cucsa.116950, Cucsa.116960, Cucsa.117000, Cucsa.117020, Cucsa.117030, Cucsa.117060, Cucsa.117070, Cucsa.117080, Cucsa.117100, Cucsa.117180, Cucsa.117200,
Cucsa.117210, Cucsa.117260, Cucsa.117270, Cucsa.117300, Cucsa.117310, Cucsa.117370, Cucsa.117390, Cucsa.117410, Cucsa.117420, Cucsa.117660, Cucsa.117670, Cucsa.117690, Cucsa.117700, Cucsa.117720, Cucsa.117740, Cucsa.117770, Cucsa.117790, Cucsa.117810, Cucsa.117830, Cucsa.117890, Cucsa.117900, Cucsa.117960, Cucsa.118180, Cucsa.118200, Cucsa.118210,
Cucsa.118260, Cucsa.118280, Cucsa.118290, Cucsa.118350, Cucsa.118360, Cucsa.118370, Cucsa.118380, Cucsa.118420, Cucsa.118430, Cucsa.118440, Cucsa.118450, Cucsa.118490, Cucsa.118510, Cucsa.118580, Cucsa.118600, Cucsa.118610, Cucsa.118620, Cucsa.118630.2, Cucsa.118650, Cucsa.118680, Cucsa.118690, Cucsa.118700, Cucsa.118710, Cucsa.118720, Cucsa.118790,
Cucsa.118810, Cucsa.118850, Cucsa.118890, Cucsa.118900, Cucsa.118910, Cucsa.118930, Cucsa.118950, Cucsa.118970, Cucsa.118980, Cucsa.119020, Cucsa.119040, Cucsa.119050, Cucsa.119060, Cucsa.119070, Cucsa.119080, Cucsa.119100, Cucsa.119110, Cucsa.119150, Cucsa.119200, Cucsa.119270, Cucsa.119280, Cucsa.119340, Cucsa.119350, Cucsa.119370, Cucsa.119380,
Cucsa.119390, Cucsa.119400, Cucsa.119420, Cucsa.119450, Cucsa.119490, Cucsa.119500, Cucsa.119520, Cucsa.119540, Cucsa.119610, Cucsa.119620, Cucsa.119660, Cucsa.119710, Cucsa.119880, Cucsa.119910, Cucsa.119920, Cucsa.119930, Cucsa.119940, Cucsa.119950.1, Cucsa.120030, Cucsa.120090, Cucsa.120100, Cucsa.120110, Cucsa.120120, Cucsa.120160, Cucsa.120180,
Cucsa.120210, Cucsa.120250, Cucsa.120270, Cucsa.120310, Cucsa.120330, Cucsa.120370, Cucsa.120400, Cucsa.120410, Cucsa.120420, Cucsa.120450, Cucsa.120470, Cucsa.120510, Cucsa.120560, Cucsa.120570, Cucsa.120580, Cucsa.120600, Cucsa.120620, Cucsa.120640, Cucsa.120650, Cucsa.120700, Cucsa.120730, Cucsa.120740, Cucsa.120750, Cucsa.120770, Cucsa.120790,
Cucsa.120800, Cucsa.120810, Cucsa.120870, Cucsa.120880, Cucsa.120940, Cucsa.120950, Cucsa.120970, Cucsa.121020, Cucsa.121040, Cucsa.121050, Cucsa.121060, Cucsa.121070, Cucsa.121120, Cucsa.121400, Cucsa.121410, Cucsa.121480, Cucsa.121520, Cucsa.121530, Cucsa.121580, Cucsa.121600, Cucsa.121630, Cucsa.121650, Cucsa.121670, Cucsa.121700, Cucsa.121730,
Cucsa.121770, Cucsa.121900, Cucsa.121930, Cucsa.121940, Cucsa.121980, Cucsa.122000, Cucsa.122030, Cucsa.122040, Cucsa.122050, Cucsa.122070, Cucsa.122130, Cucsa.122150, Cucsa.122160, Cucsa.122180, Cucsa.122190, Cucsa.122240, Cucsa.122260, Cucsa.122270, Cucsa.122300, Cucsa.122340, Cucsa.122400, Cucsa.122670, Cucsa.122680, Cucsa.122740, Cucsa.122760,
Cucsa.122770, Cucsa.122790, Cucsa.122840, Cucsa.122860, Cucsa.122900, Cucsa.122910, Cucsa.122940, Cucsa.122950, Cucsa.123000, Cucsa.123010, Cucsa.123050, Cucsa.123060, Cucsa.123080, Cucsa.123130, Cucsa.123150, Cucsa.123170, Cucsa.123200, Cucsa.123220, Cucsa.123260, Cucsa.123270, Cucsa.123300, Cucsa.123310, Cucsa.123320, Cucsa.123340, Cucsa.123360,
Cucsa.123400, Cucsa.123410, Cucsa.123450, Cucsa.123480, Cucsa.123500, Cucsa.123510, Cucsa.123520, Cucsa.123660, Cucsa.123700, Cucsa.123930, Cucsa.123940, Cucsa.123970, Cucsa.123990, Cucsa.124020, Cucsa.124030, Cucsa.124040, Cucsa.124120, Cucsa.124140, Cucsa.124180, Cucsa.124240, Cucsa.124260, Cucsa.124340, Cucsa.124400, Cucsa.124410, Cucsa.124420,
Cucsa.124430, Cucsa.124440, Cucsa.124460, Cucsa.124490, Cucsa.124500, Cucsa.124520, Cucsa.124550, Cucsa.124580, Cucsa.124600, Cucsa.124610, Cucsa.124620, Cucsa.124630, Cucsa.124640, Cucsa.124680, Cucsa.124710, Cucsa.124720, Cucsa.124730, Cucsa.124760, Cucsa.124780, Cucsa.124800, Cucsa.124820, Cucsa.124830, Cucsa.124840, Cucsa.124860, Cucsa.124940,
Cucsa.124950, Cucsa.124990, Cucsa.125000, Cucsa.125020, Cucsa.125070, Cucsa.125080, Cucsa.125310, Cucsa.125340, Cucsa.125350, Cucsa.125380, Cucsa.125410, Cucsa.125460, Cucsa.125470, Cucsa.125490, Cucsa.125510, Cucsa.125530, Cucsa.125750, Cucsa.125990, Cucsa.126020, Cucsa.126040, Cucsa.126060, Cucsa.126070, Cucsa.126090, Cucsa.126170, Cucsa.126200,
Cucsa.126220, Cucsa.126250, Cucsa.126310, Cucsa.126320, Cucsa.126360, Cucsa.126380, Cucsa.126390, Cucsa.126400, Cucsa.126410, Cucsa.126440, Cucsa.126470, Cucsa.126490, Cucsa.126510, Cucsa.126520, Cucsa.126550, Cucsa.126590, Cucsa.126610, Cucsa.126640, Cucsa.126670, Cucsa.126710, Cucsa.126720, Cucsa.126730, Cucsa.126760, Cucsa.126770, Cucsa.126810,
Cucsa.126820, Cucsa.126860, Cucsa.126920, Cucsa.126950, Cucsa.126960, Cucsa.126970, Cucsa.126980, Cucsa.127000, Cucsa.127030, Cucsa.127070, Cucsa.127090, Cucsa.127350, Cucsa.127390, Cucsa.127410, Cucsa.127470, Cucsa.127500, Cucsa.127520, Cucsa.127530, Cucsa.127570, Cucsa.127580, Cucsa.127590, Cucsa.127610, Cucsa.127630, Cucsa.127950, Cucsa.127960,
Cucsa.127970, Cucsa.128070, Cucsa.128110, Cucsa.128220, Cucsa.128290, Cucsa.128330, Cucsa.128350, Cucsa.128480, Cucsa.128560, Cucsa.128570, Cucsa.128600, Cucsa.128620, Cucsa.128830, Cucsa.128840, Cucsa.128890, Cucsa.129000, Cucsa.129020, Cucsa.129090, Cucsa.129100, Cucsa.129140, Cucsa.129220, Cucsa.129250, Cucsa.129270, Cucsa.129320, Cucsa.129360,
Cucsa.129380, Cucsa.129390, Cucsa.129430, Cucsa.129520, Cucsa.129550, Cucsa.129560, Cucsa.129570, Cucsa.129630, Cucsa.129640, Cucsa.129680, Cucsa.129760, Cucsa.129770, Cucsa.129790, Cucsa.130000, Cucsa.130020, Cucsa.130030, Cucsa.130080, Cucsa.130100, Cucsa.130120, Cucsa.130160, Cucsa.130200, Cucsa.130210, Cucsa.130230, Cucsa.130240, Cucsa.130250,
Cucsa.130260, Cucsa.130330, Cucsa.130380, Cucsa.130400, Cucsa.130410, Cucsa.130430, Cucsa.130440, Cucsa.130450, Cucsa.130460, Cucsa.130480, Cucsa.130490, Cucsa.130530, Cucsa.130550, Cucsa.130580, Cucsa.130640, Cucsa.130650, Cucsa.130700, Cucsa.130720, Cucsa.130740, Cucsa.130770, Cucsa.130790, Cucsa.130810, Cucsa.130820, Cucsa.130830, Cucsa.131240,
Cucsa.131250, Cucsa.131870, Cucsa.131880, Cucsa.131910, Cucsa.132030, Cucsa.132090, Cucsa.132100, Cucsa.132110, Cucsa.132120, Cucsa.132140, Cucsa.132180, Cucsa.132220, Cucsa.132230, Cucsa.132240, Cucsa.132260, Cucsa.132280, Cucsa.132290, Cucsa.132300, Cucsa.132330, Cucsa.132360, Cucsa.132500, Cucsa.132540, Cucsa.132560, Cucsa.132580, Cucsa.132590,
Cucsa.132610, Cucsa.132630, Cucsa.132640, Cucsa.132650, Cucsa.132660, Cucsa.132690, Cucsa.132710, Cucsa.132740, Cucsa.132750, Cucsa.132760, Cucsa.132780, Cucsa.132810, Cucsa.132840, Cucsa.132850, Cucsa.132860, Cucsa.132920, Cucsa.132930, Cucsa.132940, Cucsa.132980, Cucsa.133040, Cucsa.133080, Cucsa.133130, Cucsa.133140, Cucsa.133180, Cucsa.133190,
Cucsa.133250, Cucsa.133270, Cucsa.133300, Cucsa.133310, Cucsa.133320, Cucsa.133350, Cucsa.133360, Cucsa.133370, Cucsa.133390, Cucsa.133400, Cucsa.133420, Cucsa.133440, Cucsa.133520, Cucsa.133550, Cucsa.133560, Cucsa.133580, Cucsa.133600, Cucsa.133650, Cucsa.134330, Cucsa.134370, Cucsa.134420, Cucsa.134450, Cucsa.134480, Cucsa.134510, Cucsa.134530,
Cucsa.134670, Cucsa.134680, Cucsa.134740, Cucsa.134750, Cucsa.134760, Cucsa.134770, Cucsa.134780, Cucsa.134800, Cucsa.134810, Cucsa.134820, Cucsa.134850, Cucsa.134860, Cucsa.134880, Cucsa.135090, Cucsa.135170, Cucsa.135210, Cucsa.135220, Cucsa.135250, Cucsa.135270, Cucsa.135290, Cucsa.135300, Cucsa.135340, Cucsa.135360, Cucsa.135370, Cucsa.135390,
Cucsa.135410, Cucsa.135420, Cucsa.135430, Cucsa.135460, Cucsa.135530, Cucsa.135560, Cucsa.135590, Cucsa.135600, Cucsa.135610, Cucsa.135630, Cucsa.135660, Cucsa.135670, Cucsa.135710, Cucsa.135720, Cucsa.135760, Cucsa.135770, Cucsa.135780, Cucsa.135830, Cucsa.135850, Cucsa.135870, Cucsa.135890, Cucsa.135900, Cucsa.135910, Cucsa.136020, Cucsa.136030,
Cucsa.136080, Cucsa.136100, Cucsa.136110, Cucsa.136120, Cucsa.136140, Cucsa.136190, Cucsa.136250, Cucsa.136270, Cucsa.136280, Cucsa.136290, Cucsa.136310, Cucsa.136350, Cucsa.136400, Cucsa.136450, Cucsa.136480, Cucsa.136510, Cucsa.136520, Cucsa.136530, Cucsa.136540, Cucsa.136550, Cucsa.136560, Cucsa.136590, Cucsa.136700, Cucsa.136710, Cucsa.136720,
Cucsa.136740, Cucsa.136750, Cucsa.136760, Cucsa.136770, Cucsa.136790, Cucsa.137030, Cucsa.137050, Cucsa.137310, Cucsa.137370, Cucsa.137410, Cucsa.137420, Cucsa.137430, Cucsa.137450, Cucsa.137510, Cucsa.137530, Cucsa.137540, Cucsa.137600, Cucsa.137610, Cucsa.137620, Cucsa.137630, Cucsa.137650, Cucsa.137670, Cucsa.137700, Cucsa.137710, Cucsa.137750,
Cucsa.138370, Cucsa.138380, Cucsa.138420, Cucsa.138430, Cucsa.138470, Cucsa.138670, Cucsa.138680, Cucsa.138720, Cucsa.138780, Cucsa.138820, Cucsa.138830, Cucsa.138840, Cucsa.138920, Cucsa.138930, Cucsa.138970, Cucsa.138980, Cucsa.139030, Cucsa.139050, Cucsa.139070, Cucsa.139080, Cucsa.139090, Cucsa.139100, Cucsa.139120, Cucsa.139130, Cucsa.139170,
Cucsa.139180, Cucsa.139200, Cucsa.139210, Cucsa.139230, Cucsa.139260, Cucsa.139290, Cucsa.139300, Cucsa.139310, Cucsa.139360, Cucsa.139370, Cucsa.139390, Cucsa.139400, Cucsa.139410, Cucsa.139430, Cucsa.139450, Cucsa.139460, Cucsa.139600, Cucsa.139610, Cucsa.139620, Cucsa.139630, Cucsa.139640, Cucsa.139660, Cucsa.139680, Cucsa.139690, Cucsa.139710,
Cucsa.139730, Cucsa.139750, Cucsa.139820, Cucsa.140220, Cucsa.140310, Cucsa.140330, Cucsa.140340, Cucsa.140350, Cucsa.140360, Cucsa.140440, Cucsa.140470, Cucsa.140520, Cucsa.140640, Cucsa.140650, Cucsa.140670, Cucsa.140680, Cucsa.140690, Cucsa.140700, Cucsa.140730, Cucsa.141590, Cucsa.141600, Cucsa.141620, Cucsa.141640, Cucsa.141690, Cucsa.141700,
Cucsa.141780, Cucsa.141800, Cucsa.141820, Cucsa.141830, Cucsa.141870, Cucsa.141890, Cucsa.141920, Cucsa.141940, Cucsa.141950, Cucsa.141970, Cucsa.141980, Cucsa.142010, Cucsa.142040, Cucsa.142130, Cucsa.142150, Cucsa.142170, Cucsa.142200, Cucsa.142230, Cucsa.142250, Cucsa.142290, Cucsa.142300, Cucsa.142310, Cucsa.142370, Cucsa.142450, Cucsa.142480,
Cucsa.142490, Cucsa.142510, Cucsa.142520, Cucsa.142550, Cucsa.142560, Cucsa.142590, Cucsa.142600, Cucsa.142610, Cucsa.142670, Cucsa.142680, Cucsa.142690, Cucsa.142710, Cucsa.142720, Cucsa.142730, Cucsa.142780, Cucsa.142800, Cucsa.142840, Cucsa.142850, Cucsa.142880, Cucsa.142890, Cucsa.142900, Cucsa.142920, Cucsa.142930, Cucsa.142940, Cucsa.142960,
Cucsa.142970, Cucsa.143050, Cucsa.143100, Cucsa.143110, Cucsa.143140, Cucsa.143150, Cucsa.143170, Cucsa.143200, Cucsa.143210, Cucsa.143220, Cucsa.143260, Cucsa.143320, Cucsa.143360, Cucsa.143370, Cucsa.143400, Cucsa.143420, Cucsa.143430, Cucsa.143450, Cucsa.143720, Cucsa.143820, Cucsa.143830, Cucsa.143840, Cucsa.143930, Cucsa.144070, Cucsa.144080,
Cucsa.144210, Cucsa.144230, Cucsa.144240, Cucsa.144310, Cucsa.144350, Cucsa.144370, Cucsa.144440, Cucsa.144450, Cucsa.144850, Cucsa.145060, Cucsa.145090, Cucsa.145520, Cucsa.146120, Cucsa.146530, Cucsa.146540, Cucsa.146550, Cucsa.146560, Cucsa.146570, Cucsa.146600, Cucsa.146610, Cucsa.146620, Cucsa.146630, Cucsa.146650, Cucsa.146680, Cucsa.146700,
Cucsa.146710, Cucsa.146790, Cucsa.146850, Cucsa.146870, Cucsa.146920, Cucsa.146930, Cucsa.146940, Cucsa.146960, Cucsa.146970, Cucsa.146980, Cucsa.146990, Cucsa.147020, Cucsa.147050, Cucsa.147100, Cucsa.147110, Cucsa.147340, Cucsa.147540, Cucsa.147560, Cucsa.147590, Cucsa.147600, Cucsa.147650, Cucsa.147660, Cucsa.147670, Cucsa.147750, Cucsa.147760,
Cucsa.147770, Cucsa.147780, Cucsa.147790, Cucsa.147820, Cucsa.147830, Cucsa.147890, Cucsa.147900, Cucsa.148000, Cucsa.148030, Cucsa.148040, Cucsa.148070, Cucsa.148160, Cucsa.148180, Cucsa.148190, Cucsa.148230, Cucsa.148240, Cucsa.148250, Cucsa.148270, Cucsa.148280, Cucsa.148340, Cucsa.148360, Cucsa.148380, Cucsa.148410, Cucsa.148430, Cucsa.148440,
Cucsa.148460, Cucsa.148480, Cucsa.148560, Cucsa.148570, Cucsa.148580, Cucsa.148620, Cucsa.148640, Cucsa.148710, Cucsa.148740, Cucsa.148820, Cucsa.148830, Cucsa.148860, Cucsa.148870, Cucsa.148900, Cucsa.148910, Cucsa.148930, Cucsa.149170, Cucsa.149220, Cucsa.149230, Cucsa.149240, Cucsa.149260, Cucsa.149280, Cucsa.149330, Cucsa.149350, Cucsa.149370,
Cucsa.149390, Cucsa.149450, Cucsa.149490, Cucsa.149520, Cucsa.149570, Cucsa.149620, Cucsa.149630, Cucsa.149660, Cucsa.149750, Cucsa.149770, Cucsa.149830, Cucsa.149840, Cucsa.149850, Cucsa.149860, Cucsa.149870, Cucsa.149920, Cucsa.149940, Cucsa.149950, Cucsa.149970, Cucsa.149990, Cucsa.150020, Cucsa.150040, Cucsa.150070, Cucsa.150100, Cucsa.150170,
Cucsa.150190, Cucsa.150220, Cucsa.150230, Cucsa.150240, Cucsa.150250, Cucsa.150270, Cucsa.150340, Cucsa.151180, Cucsa.151220, Cucsa.151290, Cucsa.151350, Cucsa.151640, Cucsa.151700, Cucsa.151720, Cucsa.151730, Cucsa.151770, Cucsa.151820, Cucsa.151830, Cucsa.151840, Cucsa.151980, Cucsa.151990, Cucsa.152020, Cucsa.152030, Cucsa.152100, Cucsa.152130,
Cucsa.152640, Cucsa.152650, Cucsa.152690, Cucsa.152710, Cucsa.152730, Cucsa.152740, Cucsa.152750, Cucsa.152760, Cucsa.152770, Cucsa.152780, Cucsa.152850, Cucsa.152900, Cucsa.152910, Cucsa.152930, Cucsa.152940, Cucsa.152950, Cucsa.152970, Cucsa.152990, Cucsa.153010, Cucsa.153090, Cucsa.153100, Cucsa.153120, Cucsa.153180, Cucsa.153200, Cucsa.153220,
Cucsa.153230, Cucsa.153240, Cucsa.153250, Cucsa.153260, Cucsa.153280, Cucsa.153290, Cucsa.153330, Cucsa.153350, Cucsa.153380, Cucsa.153430, Cucsa.153480, Cucsa.153520, Cucsa.153600, Cucsa.154470, Cucsa.154480, Cucsa.154500, Cucsa.154540, Cucsa.154560, Cucsa.155000, Cucsa.155220, Cucsa.155230, Cucsa.155250, Cucsa.155280, Cucsa.155310, Cucsa.155400,
Cucsa.155410, Cucsa.155440, Cucsa.155460, Cucsa.155520, Cucsa.155720, Cucsa.155730, Cucsa.155940, Cucsa.156010, Cucsa.156040, Cucsa.156060, Cucsa.156100, Cucsa.156110, Cucsa.156120, Cucsa.156130, Cucsa.156150, Cucsa.156170, Cucsa.156200, Cucsa.156230, Cucsa.156240, Cucsa.156250, Cucsa.156260, Cucsa.156290, Cucsa.156340, Cucsa.156370, Cucsa.156380,
Cucsa.156420, Cucsa.156630, Cucsa.156850, Cucsa.156860, Cucsa.156890, Cucsa.156900, Cucsa.156910, Cucsa.156930, Cucsa.156940, Cucsa.156970, Cucsa.157040, Cucsa.157120, Cucsa.157150, Cucsa.157170, Cucsa.157190, Cucsa.157220, Cucsa.157230, Cucsa.157270, Cucsa.157290, Cucsa.157300, Cucsa.157310, Cucsa.157330, Cucsa.157340, Cucsa.157370, Cucsa.157390,
Cucsa.157410, Cucsa.157440, Cucsa.157450, Cucsa.157510, Cucsa.157760, Cucsa.157780, Cucsa.157790, Cucsa.157820, Cucsa.157830, Cucsa.157870, Cucsa.157900, Cucsa.157960, Cucsa.157980, Cucsa.158000, Cucsa.158010, Cucsa.158020, Cucsa.158050, Cucsa.158060, Cucsa.158110, Cucsa.158170, Cucsa.158230, Cucsa.158240, Cucsa.158260, Cucsa.158270, Cucsa.158290,
Cucsa.158300, Cucsa.158320, Cucsa.158340, Cucsa.158370, Cucsa.158380, Cucsa.158390, Cucsa.158440, Cucsa.158640, Cucsa.158650, Cucsa.158680, Cucsa.158690, Cucsa.158700, Cucsa.158720, Cucsa.158730, Cucsa.158790, Cucsa.158830, Cucsa.158840, Cucsa.158890, Cucsa.158900, Cucsa.158920, Cucsa.158940, Cucsa.158970, Cucsa.158990, Cucsa.159000, Cucsa.159020,
Cucsa.159090, Cucsa.159130, Cucsa.159370, Cucsa.159620, Cucsa.159650, Cucsa.159670, Cucsa.159700, Cucsa.159720, Cucsa.159750, Cucsa.159760, Cucsa.159770, Cucsa.159800, Cucsa.159820, Cucsa.159840, Cucsa.159850, Cucsa.159900, Cucsa.159990, Cucsa.160020, Cucsa.160060, Cucsa.160070, Cucsa.160080, Cucsa.160090, Cucsa.160110, Cucsa.160140, Cucsa.160160,
Cucsa.160170, Cucsa.160180, Cucsa.160190, Cucsa.160210, Cucsa.160240, Cucsa.160250, Cucsa.160270, Cucsa.160290, Cucsa.160340, Cucsa.160350, Cucsa.160370, Cucsa.160380, Cucsa.160390, Cucsa.160400, Cucsa.160460, Cucsa.160480, Cucsa.160490, Cucsa.160520, Cucsa.160530, Cucsa.160540, Cucsa.160590, Cucsa.160610, Cucsa.160620, Cucsa.160650, Cucsa.160670,
Cucsa.160680, Cucsa.160740, Cucsa.160780, Cucsa.160810, Cucsa.160830, Cucsa.160840, Cucsa.160850, Cucsa.160880, Cucsa.160900, Cucsa.160910, Cucsa.160920, Cucsa.160950, Cucsa.160970, Cucsa.160990, Cucsa.161010, Cucsa.161130, Cucsa.161140, Cucsa.161160, Cucsa.161180, Cucsa.161190, Cucsa.161200, Cucsa.161270, Cucsa.161280, Cucsa.161310, Cucsa.161370,
Cucsa.161380, Cucsa.161410, Cucsa.161440, Cucsa.161450, Cucsa.161460, Cucsa.161490, Cucsa.161510, Cucsa.161520, Cucsa.161530, Cucsa.161550, Cucsa.161570, Cucsa.161610, Cucsa.161660, Cucsa.161670, Cucsa.161680, Cucsa.161690, Cucsa.161710, Cucsa.161740, Cucsa.161750, Cucsa.161760, Cucsa.161770, Cucsa.161840, Cucsa.161850, Cucsa.161870, Cucsa.161900,
Cucsa.161910, Cucsa.161940, Cucsa.161980, Cucsa.162020, Cucsa.162030, Cucsa.162080, Cucsa.162090, Cucsa.162140, Cucsa.162150, Cucsa.162160, Cucsa.162190, Cucsa.162230, Cucsa.162240, Cucsa.162250, Cucsa.162270, Cucsa.162300, Cucsa.162360, Cucsa.162370, Cucsa.162430, Cucsa.162440, Cucsa.162450, Cucsa.162480, Cucsa.162490, Cucsa.162500, Cucsa.162600,
Cucsa.162640, Cucsa.162670, Cucsa.162710, Cucsa.162720, Cucsa.162760, Cucsa.162770, Cucsa.162790, Cucsa.162800, Cucsa.162830, Cucsa.162840, Cucsa.162850, Cucsa.162870, Cucsa.162900, Cucsa.162920, Cucsa.162930, Cucsa.163000, Cucsa.163080, Cucsa.163130, Cucsa.163140, Cucsa.163170, Cucsa.163280, Cucsa.163290, Cucsa.163300, Cucsa.163310, Cucsa.163540,
Cucsa.163550, Cucsa.163650, Cucsa.163720, Cucsa.163800, Cucsa.164230, Cucsa.164240, Cucsa.164280, Cucsa.164360, Cucsa.164370, Cucsa.164380, Cucsa.164610, Cucsa.164650, Cucsa.164670, Cucsa.164680, Cucsa.164690, Cucsa.164710, Cucsa.164720, Cucsa.164740, Cucsa.164790, Cucsa.164840, Cucsa.164910, Cucsa.164980, Cucsa.165020, Cucsa.165030, Cucsa.165040,
Cucsa.165090, Cucsa.165170, Cucsa.165190, Cucsa.165250, Cucsa.165300, Cucsa.165310, Cucsa.165340, Cucsa.165390, Cucsa.165420, Cucsa.165460, Cucsa.165490, Cucsa.165570, Cucsa.165610, Cucsa.165630, Cucsa.165650, Cucsa.165710, Cucsa.165730, Cucsa.165750, Cucsa.165770, Cucsa.165810, Cucsa.165880, Cucsa.165890, Cucsa.165900, Cucsa.165910, Cucsa.165930,
Cucsa.165940, Cucsa.165970, Cucsa.165980, Cucsa.165990, Cucsa.166040, Cucsa.166080, Cucsa.166090, Cucsa.166190, Cucsa.166210, Cucsa.166220, Cucsa.166230, Cucsa.166250, Cucsa.166300, Cucsa.166310, Cucsa.166320, Cucsa.166330, Cucsa.166370, Cucsa.166380, Cucsa.166390, Cucsa.166400, Cucsa.166420, Cucsa.166430, Cucsa.166440, Cucsa.166480, Cucsa.166740,
Cucsa.166760, Cucsa.166770, Cucsa.166780, Cucsa.166790, Cucsa.166800, Cucsa.166830, Cucsa.166870, Cucsa.166880, Cucsa.166890, Cucsa.166900, Cucsa.166940, Cucsa.166950, Cucsa.166970, Cucsa.166990, Cucsa.167000, Cucsa.167040, Cucsa.167050, Cucsa.167070, Cucsa.167080, Cucsa.167090, Cucsa.167120, Cucsa.167140, Cucsa.167160, Cucsa.167170, Cucsa.167180,
Cucsa.167190, Cucsa.167210, Cucsa.167240, Cucsa.167260, Cucsa.167270, Cucsa.167300, Cucsa.167340, Cucsa.167400, Cucsa.167430, Cucsa.167460, Cucsa.167490, Cucsa.167520, Cucsa.167550, Cucsa.167810, Cucsa.167820, Cucsa.168020, Cucsa.168240, Cucsa.168250, Cucsa.168280, Cucsa.168300, Cucsa.168310, Cucsa.168330, Cucsa.168370, Cucsa.168380, Cucsa.168390,
Cucsa.168400, Cucsa.168600, Cucsa.169000, Cucsa.169010, Cucsa.169020, Cucsa.169040, Cucsa.169120, Cucsa.169160, Cucsa.169170, Cucsa.169210, Cucsa.169300, Cucsa.169340, Cucsa.169540, Cucsa.169600, Cucsa.169610, Cucsa.169620, Cucsa.169830, Cucsa.169860, Cucsa.169920, Cucsa.169930, Cucsa.170020, Cucsa.170030, Cucsa.170050, Cucsa.170060, Cucsa.170070,
Cucsa.170090, Cucsa.170120, Cucsa.170130, Cucsa.170140, Cucsa.170370, Cucsa.170390, Cucsa.170400, Cucsa.170410, Cucsa.170640, Cucsa.170650, Cucsa.170660, Cucsa.170670, Cucsa.170690, Cucsa.170780, Cucsa.170800, Cucsa.170820, Cucsa.170840, Cucsa.171650, Cucsa.172080, Cucsa.172110, Cucsa.172160, Cucsa.172180, Cucsa.172200, Cucsa.172220, Cucsa.172230,
Cucsa.172250, Cucsa.172260, Cucsa.172290, Cucsa.172380, Cucsa.172390, Cucsa.172400, Cucsa.172410, Cucsa.172430, Cucsa.172440, Cucsa.172480, Cucsa.172680, Cucsa.172890, Cucsa.172900, Cucsa.172910, Cucsa.172920, Cucsa.172930, Cucsa.172970, Cucsa.173190, Cucsa.173410, Cucsa.173440, Cucsa.173470, Cucsa.173480, Cucsa.173490, Cucsa.173500, Cucsa.173540,
Cucsa.173550, Cucsa.173610, Cucsa.173620, Cucsa.173660, Cucsa.173670, Cucsa.174090, Cucsa.174100, Cucsa.174120, Cucsa.174130, Cucsa.174140, Cucsa.174360, Cucsa.174390, Cucsa.174400, Cucsa.174430, Cucsa.174440, Cucsa.174460, Cucsa.174510, Cucsa.174530, Cucsa.174560, Cucsa.174590, Cucsa.174630, Cucsa.174660, Cucsa.174760, Cucsa.175050, Cucsa.175300,
Cucsa.175340, Cucsa.175350, Cucsa.175360, Cucsa.175390, Cucsa.175400, Cucsa.175440, Cucsa.175460, Cucsa.175470, Cucsa.175480, Cucsa.175500, Cucsa.175510, Cucsa.175530, Cucsa.175570, Cucsa.175610, Cucsa.175670, Cucsa.175680, Cucsa.175700, Cucsa.175710, Cucsa.175730, Cucsa.175740, Cucsa.175760, Cucsa.175780, Cucsa.175810, Cucsa.175830, Cucsa.175840,
Cucsa.175850, Cucsa.175890, Cucsa.175900, Cucsa.175940, Cucsa.175960, Cucsa.175970, Cucsa.176000, Cucsa.176040, Cucsa.176050, Cucsa.176060, Cucsa.176070, Cucsa.176090, Cucsa.176110, Cucsa.176130, Cucsa.176270, Cucsa.176330, Cucsa.176340, Cucsa.176350, Cucsa.176360, Cucsa.176380, Cucsa.176400, Cucsa.176420, Cucsa.176430, Cucsa.176490, Cucsa.176520,
Cucsa.176580, Cucsa.176640, Cucsa.176670, Cucsa.176690, Cucsa.176730, Cucsa.176750, Cucsa.176770, Cucsa.176780, Cucsa.176850, Cucsa.176860, Cucsa.176870, Cucsa.176880, Cucsa.176890, Cucsa.176920, Cucsa.176930, Cucsa.176950, Cucsa.176960, Cucsa.177000, Cucsa.177030, Cucsa.177060, Cucsa.177070, Cucsa.177090, Cucsa.177100, Cucsa.177140, Cucsa.177150
